A KEGG organism pathway
Organism: Neisseria zalophi (Prokaryotes > Bacteria > Betaproteobacteria > Neisseria)
Derived from the reference map by orthology, which does not show that the pathway is active here.

[Reaction sequence 1]
Step 1: L-Serine <=> O-Acetyl-L-serine. L-Serine + Acetyl-CoA <=> O-Acetyl-L-serine + CoA (R00586, EC 2.3.1.30). Catalysed by serine O-acetyltransferase: cysE (D0T92_02855).
Step 2: O-Acetyl-L-serine + Hydrogen sulfide => L-Cysteine. O-Acetyl-L-serine + Hydrogen sulfide <=> L-Cysteine + Acetate (R00897, EC 2.5.1.47). Catalysed by cysteine synthase: cysK (D0T92_06510).

[Reaction sequence 2 (genes listed for only part of it)]
Step 1: L-Aspartate => 4-Phospho-L-aspartate. ATP + L-Aspartate <=> ADP + 4-Phospho-L-aspartate (R00480, EC 2.7.2.4). Catalysed by aspartate kinase: D0T92_07215.
Step 2: 4-Phospho-L-aspartate => L-Aspartate 4-semialdehyde. L-Aspartate 4-semialdehyde + Orthophosphate + NADP+ <=> 4-Phospho-L-aspartate + NADPH + H+ (R02291, EC 1.2.1.11). Catalysed by aspartate-semialdehyde dehydrogenase: asd (D0T92_00745).
Step 3: L-Aspartate 4-semialdehyde <=> L-Homoserine. L-Homoserine + NAD+ <=> L-Aspartate 4-semialdehyde + NADH + H+ (R01773, EC 1.1.1.3). Catalysed by homoserine dehydrogenase: D0T92_04605. Alternatively: L-Homoserine + NADP+ <=> L-Aspartate 4-semialdehyde + NADPH + H+ (R01775, EC 1.1.1.3). Catalysed by homoserine dehydrogenase: D0T92_04605.
Step 4: L-Homoserine <=> O-Succinyl-L-homoserine. Succinyl-CoA + L-Homoserine <=> CoA + O-Succinyl-L-homoserine (R01777, EC 2.3.1.46). Catalysed by homoserine O-acetyltransferase/O-succinyltransferase: D0T92_07635.
Step 5: O-Succinyl-L-homoserine => L-Cystathionine. Reaction R03260. No gene is listed for this step.
Step 6: From the product of step 3: L-Homoserine => O-Phospho-L-homoserine. Reaction R01771. No gene is listed for this step.
Step 7: O-Phospho-L-homoserine => L-Cystathionine. Reaction R13363. No gene is listed for this step.
Step 8: L-Cystathionine => L-Homocysteine. Reaction R01286. No gene is listed for this step.
Step 9: L-Homocysteine => L-Methionine. 5-Methyltetrahydropteroyltri-L-glutamate + L-Homocysteine <=> Tetrahydropteroyltri-L-glutamate + L-Methionine (R04405, EC 2.1.1.14). Catalysed by 5-methyltetrahydropteroyltriglutamate--homocysteine methyltransferase: D0T92_00485.

[Reaction sequence 3 (genes listed for only part of it)]
Step 1: L-Methionine => S-Adenosyl-L-methionine. Orthophosphate + Diphosphate + S-Adenosyl-L-methionine <=> ATP + L-Methionine + H2O (R00177, EC 2.5.1.6). Catalysed by S-adenosylmethionine synthetase: D0T92_03075.
Step 2: S-Adenosyl-L-methionine => S-Adenosyl-L-homocysteine. Reaction R10404. No gene is listed for this step.
Step 3: S-Adenosyl-L-homocysteine => S-Ribosyl-L-homocysteine. S-Adenosyl-L-homocysteine + H2O <=> S-Ribosyl-L-homocysteine + Adenine (R00194, EC 3.2.2.9). Catalysed by adenosylhomocysteine nucleosidase: D0T92_02750.
Step 4: S-Ribosyl-L-homocysteine => L-Homocysteine. S-Ribosyl-L-homocysteine <=> (S)-4,5-Dihydroxypentane-2,3-dione + L-Homocysteine (R01291, EC 4.4.1.21). Catalysed by S-ribosylhomocysteine lyase: D0T92_03555.
Step 5: L-Homocysteine => L-Cystathionine. Reaction R10305. No gene is listed for this step.
Step 6: L-Cystathionine <=> L-Cysteine. Reaction R01001. No gene is listed for this step.

[Further reactions]
S-Adenosylmethioninamine => 5'-Methylthioadenosine. S-Adenosylmethioninamine + Putrescine <=> 5'-Methylthioadenosine + Spermidine (R01920, EC 2.5.1.16). Catalysed by spermidine synthase: D0T92_06570.
5'-Methylthioadenosine => 5-Methylthio-D-ribose. 5'-Methylthioadenosine + H2O <=> Adenine + 5-Methylthio-D-ribose (R01401, EC 3.2.2.9). Catalysed by adenosylhomocysteine nucleosidase: D0T92_02750.
5'-Methylthioadenosine => S-Methyl-5-thio-D-ribose 1-phosphate. 5'-Methylthioadenosine + Orthophosphate <=> Adenine + S-Methyl-5-thio-D-ribose 1-phosphate (R01402, EC 2.4.2.28). Catalysed by purine-nucleoside/S-methyl-5'-thioadenosine phosphorylase / adenosine deaminase: pgeF (D0T92_08870).
4-Methylthio-2-oxobutanoic acid => L-Methionine. 4-Methylthio-2-oxobutanoic acid + L-Glutamate <=> L-Methionine + 2-Oxoglutarate (R07396, EC 2.6.1.57). Catalysed by aromatic-amino-acid transaminase: D0T92_07055.
S-Adenosyl-L-methionine => S-Adenosyl-L-homocysteine. S-Adenosyl-L-methionine + DNA cytosine <=> S-Adenosyl-L-homocysteine + 5-Methylcytosine in DNA (R04858, EC 2.1.1.37). Catalysed by DNA (cytosine-5)-methyltransferase 1: D0T92_11090.
Methanethiol => L-Methionine. O-Acetyl-L-homoserine + Methanethiol <=> L-Methionine + Acetate (R00651, EC 2.5.1.49). Catalysed by O-acetylhomoserine (thiol)-lyase: D0T92_01880.
5'-S-Methyl-5'-thioinosine => S-Methyl-5-thio-D-ribose 1-phosphate. 5'-S-Methyl-5'-thioinosine + Orthophosphate <=> Hypoxanthine + S-Methyl-5-thio-D-ribose 1-phosphate (R09668, EC 2.4.2.44). Catalysed by 5'-methylthioinosine phosphorylase: D0T92_04780.
L-Homoserine => O-Acetyl-L-homoserine. Acetyl-CoA + L-Homoserine <=> CoA + O-Acetyl-L-homoserine (R01776, EC 2.3.1.31). Catalysed by homoserine O-acetyltransferase/O-succinyltransferase: D0T92_07635.
O-Acetyl-L-homoserine => L-Homocysteine. O-Acetyl-L-homoserine + Hydrogen sulfide <=> L-Homocysteine + Acetate (R01287, EC 2.5.1.49). Catalysed by O-acetylhomoserine (thiol)-lyase: D0T92_01880.
O-Acetyl-L-homoserine => L-Homocysteine. O-Acetyl-L-homoserine + Thiosulfate + Thioredoxin + H+ <=> L-Homocysteine + Sulfite + Thioredoxin disulfide + Acetate (R02026). Catalysed by O-acetylhomoserine (thiol)-lyase: D0T92_01880.
2-Oxobutanoate <=> (S)-2-Aminobutanoate. (S)-2-Aminobutanoate + 2-Oxoglutarate <=> 2-Oxobutanoate + L-Glutamate (R10991, EC 2.6.1.42). Catalysed by branched-chain amino acid aminotransferase: ilvE (D0T92_07780).
(S)-2-Aminobutanoate => gamma-L-Glutamyl-L-2-aminobutyrate. ATP + L-Glutamate + (S)-2-Aminobutanoate <=> ADP + Orthophosphate + gamma-L-Glutamyl-L-2-aminobutyrate (R10993, EC 6.3.2.2). Catalysed by glutamate---cysteine ligase: gshA (D0T92_08700).
gamma-L-Glutamyl-L-2-aminobutyrate => Ophthalmate. ATP + gamma-L-Glutamyl-L-2-aminobutyrate + Glycine <=> ADP + Orthophosphate + Ophthalmate (R10994, EC 6.3.2.3). Catalysed by glutathione synthase: gshB (D0T92_04945).
O-Succinyl-L-homoserine => L-Homocysteine. O-Succinyl-L-homoserine + Hydrogen sulfide <=> L-Homocysteine + Succinate (R01288, EC 2.5.1.-). Catalysed by O-succinylhomoserine sulfhydrylase: metZ (D0T92_05115).
3-Sulfino-L-alanine => 3-Sulfinylpyruvate. 3-Sulfino-L-alanine + 2-Oxoglutarate <=> 3-Sulfinylpyruvate + L-Glutamate (R02619, EC 2.6.1.1). Catalysed by aspartate aminotransferase: D0T92_08030.
L-Cysteine <=> Mercaptopyruvate. L-Cysteine + 2-Oxoglutarate <=> Mercaptopyruvate + Glutamate (R00896, EC 2.6.1.1). Catalysed by aspartate aminotransferase: D0T92_08030.
L-Cysteate <=> 3-Sulfopyruvate. L-Cysteate + 2-Oxoglutarate <=> 3-Sulfopyruvate + L-Glutamate (R02433, EC 2.6.1.1). Catalysed by aspartate aminotransferase: D0T92_08030.
L-Cysteine <=> D-Cysteine (R00903, EC 5.1.1.10). Catalysed by amino-acid racemase: D0T92_10305.
O-Phospho-L-serine <=> 3-Phosphonooxypyruvate. O-Phospho-L-serine + 2-Oxoglutarate <=> 3-Phosphonooxypyruvate + L-Glutamate (R04173, EC 2.6.1.52). Catalysed by phosphoserine aminotransferase: serC (D0T92_04470).
O-Phospho-L-serine => L-Cysteine. O-Phospho-L-serine + Hydrogen sulfide <=> L-Cysteine + Orthophosphate (R07274, EC 2.5.1.47). Catalysed by cysteine synthase: cysK.
L-Methionine S-oxide => L-Methionine. L-Methionine + Thioredoxin disulfide + H2O <=> L-Methionine S-oxide + Thioredoxin (R02025, EC 1.8.4.14). Catalysed by L-methionine (R)-S-oxide reductase: D0T92_10120.
(2R)-3-Sulfolactate <=> 3-Sulfopyruvate. (2R)-3-Sulfolactate + NAD+ <=> 3-Sulfopyruvate + NADH + H+ (R07136, EC 1.1.1.37). Catalysed by malate dehydrogenase: D0T92_03870.

[Compounds on the reference map, across all species]
S-Adenosyl-L-methionine; S-Adenosyl-L-homocysteine; Pyruvate; L-Alanine; L-Aspartate; Glutathione; Sulfate; L-Serine; L-Methionine; Sulfite; L-Cysteine; 2-Oxobutanoate; L-Homocysteine; 5'-Methylthioadenosine; 3-Phospho-D-glycerate; L-Homoserine; Hydrogen sulfide; Methanethiol; L-Aspartate 4-semialdehyde; L-Cystine; L-Cysteate; 3-Sulfino-L-alanine; D-Cysteine; Mercaptopyruvate; O-Acetyl-L-serine; O-Phospho-L-serine; O-Acetyl-L-homoserine; O-Phospho-L-homoserine; O-Succinyl-L-homoserine; S-Adenosylmethioninamine; 4-Methylthio-2-oxobutanoic acid; 1-Aminocyclopropane-1-carboxylate; L-Homocystine; Thiocysteine; Dehydroalanine; L-Cystathionine; (S)-2-Aminobutanoate; L-Methionine S-oxide; 4-Phospho-L-aspartate; 5-Methylthio-D-ribose; N-Formylmethionine; 3-Phosphonooxypyruvate; S-Inosyl-L-homocysteine; S-Ribosyl-L-homocysteine; S-Methyl-5-thio-D-ribose 1-phosphate; S-Methyl-5-thio-D-ribulose 1-phosphate; Nicotianamine; Aminoacyl-L-methionine; S-Glutathionyl-L-cysteine; 3-Sulfinylpyruvate; 3-Sulfopyruvate; 3-Mercaptolactate; S-Sulfo-L-cysteine; Ethylene; 3-(Methylthio)propanoate; Sulfur dioxide; 1-Deoxy-D-xylulose 5-phosphate; HSO3-; (S)-3-Sulfolactate; (2R)-3-Sulfolactate; 1,2-Dihydroxy-5-(methylthio)pent-1-en-3-one; 2,3-Diketo-5-methylthiopentyl-1-phosphate; 2-Hydroxy-3-keto-5-methylthiopentenyl-1-phosphate; N-Acyl-L-homoserine lactone; 5'-S-Methyl-5'-thioinosine; gamma-L-Glutamyl-L-2-aminobutyrate; Ophthalmate; S-Methyl-1-thio-D-xylulose 5-phosphate

Name of this pathway: Cysteine and methionine metabolism - Neisseria zalophi
KEGG pathway nzl00270
Class: Metabolism > Amino acid metabolism

Cysteine and methionine are sulfur-containing amino acids. Cysteine is synthesized from serine through different pathways in different organism groups. In bacteria and plants, cysteine is converted from serine (via acetylserine) by transfer of hydrogen sulfide. In animals, methionine-derived homocysteine is used as sulfur source and its condensation product with serine (cystathionine) is converted to cysteine. Cysteine is metabolized to pyruvate in multiple routes. Methionine is an essential amino acid, which animals cannot synthesize. In bacteria and plants, methionine is synthesized from aspartate. S-Adenosylmethionine (SAM), synthesized from methionine and ATP, is a methyl group donor in many important transfer reactions including DNA methylation for regulation of gene expression. SAM may also be used to regenerate methionine in the methionine salvage pathway.

[Modules complete in this genome]
Cysteine biosynthesis, serine => cysteine (M00021)

[Related pathways]
Glycolysis / Gluconeogenesis; Alanine, aspartate and glutamate metabolism; Glycine, serine and threonine metabolism; Valine, leucine and isoleucine biosynthesis; Taurine and hypotaurine metabolism; Glutathione metabolism; Pyruvate metabolism; Propanoate metabolism; Pantothenate and CoA biosynthesis; Terpenoid backbone biosynthesis; Sulfur metabolism
